# Phenylalanine, tyrosine and tryptophan biosynthesis - Pseudomonas xantholysinigenes
KEGG pathway pxn00400
Organism: Pseudomonas xantholysinigenes (Prokaryotes > Bacteria > other Gammaproteobacteria > Pseudomonas)
Projected from a reference pathway through KEGG orthologs, so not all of it need apply to this organism.
Class: Metabolism > Amino acid metabolism

Shikimate pathway, phosphoenolpyruvate + erythrose-4P => chorismate (module M00022, complete in this genome)
1. Phosphoenolpyruvate + D-Erythrose 4-phosphate => 2-Dehydro-3-deoxy-D-arabino-heptonate 7-phosphate. Phosphoenolpyruvate + D-Erythrose 4-phosphate + H2O <=> 2-Dehydro-3-deoxy-D-arabino-heptonate 7-phosphate + Orthophosphate (R01826, EC 2.5.1.54). Catalysed by 3-deoxy-7-phosphoheptulonate synthase: HU772_007295, HU772_008910, HU772_011725.
2. 2-Dehydro-3-deoxy-D-arabino-heptonate 7-phosphate => 3-Dehydroquinate. 2-Dehydro-3-deoxy-D-arabino-heptonate 7-phosphate <=> 3-Dehydroquinate + Orthophosphate (R03083, EC 4.2.3.4). Catalysed by 3-dehydroquinate synthase: aroB (HU772_023235).
3. 3-Dehydroquinate <=> 3-Dehydroshikimate. 3-Dehydroquinate <=> 3-Dehydroshikimate + H2O (R03084, EC 4.2.1.10). Catalysed by 3-dehydroquinate dehydratase II: aroQ (HU772_012930), aroQ (HU772_021905).
4. 3-Dehydroshikimate <=> Shikimate. Shikimate + NADP+ <=> 3-Dehydroshikimate + NADPH + H+ (R02413, EC 1.1.1.25). Catalysed by shikimate dehydrogenase: aroE (HU772_000160).
5. Shikimate => Shikimate 3-phosphate. ATP + Shikimate <=> ADP + Shikimate 3-phosphate (R02412, EC 2.7.1.71). Catalysed by shikimate kinase: aroK (HU772_023240).
6. Shikimate 3-phosphate <=> 5-O-(1-Carboxyvinyl)-3-phosphoshikimate. Phosphoenolpyruvate + Shikimate 3-phosphate <=> Orthophosphate + 5-O-(1-Carboxyvinyl)-3-phosphoshikimate (R03460, EC 2.5.1.19). Catalysed by cyclohexadieny/prephenate dehydrogenase / 3-phosphoshikimate 1-carboxyvinyltransferase: HU772_006795.
7. 5-O-(1-Carboxyvinyl)-3-phosphoshikimate => Chorismate. 5-O-(1-Carboxyvinyl)-3-phosphoshikimate <=> Chorismate + Orthophosphate (R01714, EC 4.2.3.5). Catalysed by chorismate synthase: aroC (HU772_007095).

Tryptophan biosynthesis, chorismate => tryptophan (module M00023, complete in this genome)
1. Chorismate => Anthranilate. Chorismate + Ammonia <=> Anthranilate + Pyruvate + H2O (R00985, EC 4.1.3.27). Catalysed by anthranilate synthase component I: trpE (HU772_002240); anthranilate synthase component II: HU772_002250. Alternatively: Chorismate + L-Glutamine <=> Anthranilate + Pyruvate + L-Glutamate (R00986, EC 4.1.3.27). Catalysed by anthranilate synthase component I: trpE; anthranilate synthase component II: HU772_002250.
2. Anthranilate <=> N-(5-Phospho-D-ribosyl)anthranilate. N-(5-Phospho-D-ribosyl)anthranilate + Diphosphate <=> Anthranilate + 5-Phospho-alpha-D-ribose 1-diphosphate (R01073, EC 2.4.2.18). Catalysed by anthranilate phosphoribosyltransferase: trpD (HU772_002255).
3. N-(5-Phospho-D-ribosyl)anthranilate <=> 1-(2-Carboxyphenylamino)-1-deoxy-D-ribulose 5-phosphate (R03509, EC 5.3.1.24). Catalysed by phosphoribosylanthranilate isomerase: HU772_007740.
4. 1-(2-Carboxyphenylamino)-1-deoxy-D-ribulose 5-phosphate <=> Indoleglycerol phosphate. 1-(2-Carboxyphenylamino)-1-deoxy-D-ribulose 5-phosphate <=> Indoleglycerol phosphate + CO2 + H2O (R03508, EC 4.1.1.48). Catalysed by indole-3-glycerol phosphate synthase: trpC (HU772_002260).
5. Indoleglycerol phosphate <=> L-Tryptophan. L-Serine + Indoleglycerol phosphate <=> L-Tryptophan + D-Glyceraldehyde 3-phosphate + H2O (R02722, EC 4.2.1.20). Catalysed by tryptophan synthase alpha chain: trpA (HU772_000190); tryptophan synthase beta chain: trpB (HU772_000195).

Phenylalanine biosynthesis, chorismate => phenylpyruvate => phenylalanine (module M00024, complete in this genome)
1. Chorismate <=> Prephenate (R01715, EC 5.4.99.5). Catalysed by chorismate mutase / prephenate dehydratase: pheA (HU772_006790).
2. Prephenate => Phenylpyruvate. Prephenate <=> Phenylpyruvate + H2O + CO2 (R01373, EC 4.2.1.51). Catalysed by chorismate mutase / prephenate dehydratase: pheA.
3. Phenylpyruvate <=> L-Phenylalanine. L-Phenylalanine + 2-Oxoglutarate <=> Phenylpyruvate + L-Glutamate (R00694, EC 2.6.1.1, 2.6.1.57, 2.6.1.9). Catalysed by aspartate aminotransferase: HU772_017545; histidinol-phosphate aminotransferase: hisC (HU772_019970); aromatic-amino-acid transaminase: HU772_007615, HU772_014405.

Tyrosine biosynthesis, chorismate => arogenate => tyrosine (module M00040, complete in this genome)
1. Chorismate <=> Prephenate. Reaction R01715 (pheA), as in step 1 of module M00024.
2. Prephenate => L-Arogenate. Oxaloacetate + L-Arogenate <=> L-Aspartate + Prephenate (R01731, EC 2.6.1.57). Catalysed by aromatic-amino-acid transaminase: HU772_007615, HU772_014405.
3. L-Arogenate => L-Tyrosine. L-Arogenate + NAD+ <=> L-Tyrosine + CO2 + NADH + H+ (R00732, EC 1.3.1.43). Catalysed by cyclohexadieny/prephenate dehydrogenase / 3-phosphoshikimate 1-carboxyvinyltransferase: HU772_006795.

Tyrosine biosynthesis, chorismate => HPP => tyrosine (module M00025, partly present)
1. Chorismate <=> Prephenate. Reaction R01715 (pheA), as in step 1 of module M00024.
2. Prephenate <=> 3-(4-Hydroxyphenyl)pyruvate. Prephenate + NAD+ <=> 3-(4-Hydroxyphenyl)pyruvate + CO2 + NADH + H+ (R01728, EC 1.3.1.12). Catalysed by cyclohexadieny/prephenate dehydrogenase / 3-phosphoshikimate 1-carboxyvinyltransferase: HU772_006795.
3. 3-(4-Hydroxyphenyl)pyruvate <=> L-Tyrosine. L-Tyrosine + 2-Oxoglutarate <=> 3-(4-Hydroxyphenyl)pyruvate + L-Glutamate (R00734, EC 2.6.1.1, 2.6.1.57, 2.6.1.9). Catalysed by aspartate aminotransferase: HU772_017545; histidinol-phosphate aminotransferase: hisC; aromatic-amino-acid transaminase: HU772_007615, HU772_014405.

Further reactions
L-Arogenate => L-Phenylalanine. L-Arogenate <=> L-Phenylalanine + H2O + CO2 (R00691, EC 4.2.1.51). Catalysed by chorismate mutase / prephenate dehydratase: pheA.
3-Dehydroshikimate => 3,4-Dihydroxybenzoate. 3-Dehydroshikimate <=> 3,4-Dihydroxybenzoate + H2O (R01627, EC 4.2.1.118). Catalysed by 3-dehydroshikimate dehydratase: HU772_012945.
Shikimate <=> 3-Dehydroshikimate. Shikimate + PQQ <=> 3-Dehydroshikimate + PQQH2 (R02415, EC 1.1.5.8). Catalysed by quinate dehydrogenase (quinone): HU772_013400.
Shikimate <=> 3-Dehydroshikimate. Shikimate + NAD+ <=> 3-Dehydroshikimate + NADH + H+ (R06847, EC 1.1.1.24). Catalysed by quinate/shikimate dehydrogenase (NAD+): HU772_012935.
Indoleglycerol phosphate <=> Indole. Indoleglycerol phosphate <=> Indole + D-Glyceraldehyde 3-phosphate (R02340, EC 4.2.1.20). Catalysed by tryptophan synthase alpha chain: trpA; tryptophan synthase beta chain: trpB.
Indole => L-Tryptophan. L-Serine + Indole <=> L-Tryptophan + H2O (R00674, EC 4.2.1.20). Catalysed by tryptophan synthase alpha chain: trpA; tryptophan synthase beta chain: trpB.
L-Phenylalanine => L-Tyrosine. Tetrahydrobiopterin + L-Phenylalanine + Oxygen <=> Dihydrobiopterin + L-Tyrosine + H2O (R01795, EC 1.14.16.1). Catalysed by phenylalanine-4-hydroxylase: phhA (HU772_017535).
Quinate <=> 3-Dehydroquinate. Quinate + NAD+ <=> 3-Dehydroquinate + NADH + H+ (R01872, EC 1.1.1.24). Catalysed by quinate/shikimate dehydrogenase (NAD+): HU772_012935.
Quinate <=> 3-Dehydroquinate. Quinate + PQQ <=> PQQH2 + 3-Dehydroquinate (R01873, EC 1.1.5.8). Catalysed by quinate dehydrogenase (quinone): HU772_013400.

Compounds on the reference map, across all species
Phosphoenolpyruvate; L-Tryptophan; L-Phenylalanine; L-Tyrosine; Anthranilate; 5-Phospho-alpha-D-ribose 1-diphosphate; Phenylpyruvate; 3,4-Dihydroxybenzoate; Chorismate; Prephenate; D-Erythrose 4-phosphate; Quinate; D-Fructose 1,6-bisphosphate; L-Aspartate 4-semialdehyde; Indole; Shikimate; 3-Hydroxybenzoate; L-Arogenate; 3-Dehydroquinate; D-Fructose 1-phosphate; 3-(4-Hydroxyphenyl)pyruvate; 5-O-(1-Carboxyvinyl)-3-phosphoshikimate; 1-(2-Carboxyphenylamino)-1-deoxy-D-ribulose 5-phosphate; 3-Dehydroshikimate; Shikimate 3-phosphate; Indoleglycerol phosphate; N-(5-Phospho-D-ribosyl)anthranilate; 2-Dehydro-3-deoxy-D-arabino-heptonate 7-phosphate; 6-Deoxy-5-ketofructose 1-phosphate; 2-Amino-3,7-dideoxy-D-threo-hept-6-ulosonic acid; L-Homophenylalanine; 2-Oxo-4-phenylbutyric acid; 2-Benzylmalic acid; 3-Benzylmalic acid; (4R,5R)-4,5-Dihydroxycyclohexa-1(6),2-diene-1-carboxylate

Modules complete in this genome
Shikimate pathway, phosphoenolpyruvate + erythrose-4P => chorismate (M00022)
Tryptophan biosynthesis, chorismate => tryptophan (M00023)
Phenylalanine biosynthesis, chorismate => phenylpyruvate => phenylalanine (M00024)
Tyrosine biosynthesis, chorismate => arogenate => tyrosine (M00040)

Related pathways
Glycolysis / Gluconeogenesis; Pentose phosphate pathway; Ubiquinone and other terpenoid-quinone biosynthesis; Tyrosine metabolism; Phenylalanine metabolism; Benzoate degradation; Tryptophan metabolism; Carbon fixation by Calvin cycle; Folate biosynthesis
